# Arginine biosynthesis - Sphingosinithalassobacter sp. LHW66-3
KEGG pathway splw00220
Organism: Sphingosinithalassobacter sp. LHW66-3 (Prokaryotes > Bacteria > Alphaproteobacteria > Sphingosinithalassobacter)
Derived from the reference map by orthology, which does not show that the pathway is active here.
Only part of this genome's gene assignments is listed here.
Class: Metabolism > Amino acid metabolism

Reactions
- N-Acetyl-L-glutamate => N-Acetyl-L-glutamate 5-phosphate. ATP + N-Acetyl-L-glutamate <=> ADP + N-Acetyl-L-glutamate 5-phosphate (R02649, EC 2.7.2.8). Catalysed by acetylglutamate kinase: argB (ACQ450_08335).
- Ammonia => L-Glutamine. ATP + L-Glutamate + Ammonia <=> ADP + Orthophosphate + L-Glutamine (R00253, EC 6.3.1.2). Catalysed by glutamine synthetase: glnA (ACQ450_14685).
- L-Glutamine => Carbamoyl phosphate. 2 ATP + L-Glutamine + HCO3- + H2O <=> 2 ADP + Orthophosphate + L-Glutamate + Carbamoyl phosphate (R00575, EC 6.3.5.5). Catalysed by carbamoyl-phosphate synthase large subunit: carB (ACQ450_02880).
- L-Glutamine => Ammonia. L-Glutamine + H2O <=> L-Glutamate + Ammonia (R00256, EC 6.3.5.5). Catalysed by carbamoyl-phosphate synthase large subunit: carB.
